A KEGG organism pathway
Organism: Miniphocaeibacter halophilus (Prokaryotes > Bacteria > other Bacillota > Miniphocaeibacter)
Projected from a reference pathway through KEGG orthologs, so not all of it need apply to this organism.

## Reactions
* Benzoyl phosphate => Benzoate. Benzoyl phosphate + H2O <=> Benzoate + Orthophosphate (R01421, EC 3.6.1.7). Catalysed by acylphosphatase: JFY71_06060.
* Phenol => 4-Hydroxybenzoate. 4-Hydroxybenzoate <=> Phenol + CO2 (R01238, EC 4.1.1.61). Catalysed by flavin prenyltransferase: JFY71_04550.
* Benzamide => Benzoate. Benzamide + H2O <=> Benzoate + Ammonia (R05590, EC 3.5.1.4). Catalysed by amidase: JFY71_06155.
* Gallate => 1,2,3-Trihydroxybenzene. Gallate <=> 1,2,3-Trihydroxybenzene + CO2 (R03247, EC 4.1.1.59). Catalysed by gallate decarboxylase subunit C: JFY71_04560.

Name of this pathway: Aminobenzoate degradation - Miniphocaeibacter halophilus
KEGG pathway mhap00627
Class: Metabolism > Xenobiotics biodegradation and metabolism
